Organism: Utricularia gibba
Source: MapMan bin assignment (PLAZA 5.0)

Genes assigned to this bin (1):
- unitig_37.g12470

MapMan bin: Protein homeostasis > ubiquitin-proteasome system > membrane-associated protein degradation > CDC48-NPL4-UFD1 chaperone complex > component NPL4
Identifier: 19.2.4.1.3
Parent bin: Protein homeostasis > ubiquitin-proteasome system > membrane-associated protein degradation > CDC48-NPL4-UFD1 chaperone complex
